Organism: Lipotes vexillifer. Proteins placed by automatic annotation (unreviewed entries).

Member: sulfite oxidase (EC 1.8.3.1). Genes: SUOX (A0A340Y2A8)
  sulfite + O2 + H2O = sulfate + H2O2 [RHEA:24600]

Pathway: sulfur metabolism (energy metabolism) in Lipotes vexillifer.
